A KEGG organism pathway
Organism: Marisediminicola antarctica (Prokaryotes > Bacteria > Actinomycetota > Marisediminicola)
The steps and any description are KEGG's general ones. This genome's genes are matched to them by orthology.

Reactions:
* Phosphatidate => CDP-diacylglycerol. CTP + Phosphatidate <=> Diphosphate + CDP-diacylglycerol (R01799, EC 2.7.7.41). Catalysed by phosphatidate cytidylyltransferase: BHD05_14340.
* 1,2-Diacyl-sn-glycerol => Phosphatidate. ATP + 1,2-Diacyl-sn-glycerol <=> ADP + Phosphatidate (R02240, EC 2.7.1.107). Catalysed by diacylglycerol kinase (ATP): BHD05_14810.
* sn-Glycero-3-phosphocholine => sn-Glycerol 3-phosphate + Choline. sn-Glycero-3-phosphocholine + H2O <=> Choline + sn-Glycerol 3-phosphate (R01030, EC 3.1.4.46). Catalysed by glycerophosphoryl diester phosphodiesterase: BHD05_04980, BHD05_06385, BHD05_11385.
* sn-Glycerol 3-phosphate <=> Glycerone phosphate. sn-Glycerol 3-phosphate + NAD+ <=> Glycerone phosphate + NADH + H+ (R00842, EC 1.1.1.94). Catalysed by glycerol-3-phosphate dehydrogenase (NAD(P)+): BHD05_14765.
* 1-Acyl-sn-glycerol 3-phosphate => Phosphatidate. Phosphatidate + CoA <=> 1-Acyl-sn-glycerol 3-phosphate + Acyl-CoA (R02241, EC 2.3.1.51). Catalysed by 1-acyl-sn-glycerol-3-phosphate acyltransferase: BHD05_11665, BHD05_14770.
* sn-Glycerol 3-phosphate <=> Glycerone phosphate. sn-Glycerol 3-phosphate + NADP+ <=> Glycerone phosphate + NADPH + H+ (R00844, EC 1.1.1.94). Catalysed by glycerol-3-phosphate dehydrogenase (NAD(P)+): BHD05_14765.
* sn-Glycerol 3-phosphate <=> Glycerone phosphate. sn-Glycerol 3-phosphate + FAD <=> Glycerone phosphate + FADH2 (R00848, EC 1.1.5.3). Catalysed by glycerol-3-phosphate dehydrogenase: BHD05_04940, BHD05_05835.
* sn-Glycero-3-phosphoethanolamine => Ethanolamine + sn-Glycerol 3-phosphate. sn-Glycero-3-phosphoethanolamine + H2O <=> Ethanolamine + sn-Glycerol 3-phosphate (R01470, EC 3.1.4.46). Catalysed by glycerophosphoryl diester phosphodiesterase: BHD05_04980, BHD05_06385, BHD05_11385.
* CDP-diacylglycerol => Phosphatidylglycerophosphate. CDP-diacylglycerol + sn-Glycerol 3-phosphate <=> CMP + Phosphatidylglycerophosphate (R01801, EC 2.7.8.5). Catalysed by CDP-diacylglycerol---glycerol-3-phosphate 3-phosphatidyltransferase: BHD05_13095.
* CDP-diacylglycerol + Phosphatidylglycerol => Cardiolipin. Phosphatidylglycerol + CDP-diacylglycerol <=> Cardiolipin + CMP (R02030, EC 2.7.8.41). Catalysed by cardiolipin synthase (CMP-forming): BHD05_11715.
* Phosphatidylglycerol => Cardiolipin. 2 Phosphatidylglycerol <=> Cardiolipin + Glycerol (R07390, EC 2.7.8.-). Catalysed by cardiolipin synthase A/B: BHD05_00830.

This pathway is Glycerophospholipid metabolism - Marisediminicola antarctica.
KEGG pathway mant00564
Class: Metabolism > Lipid metabolism
